Alpha-ribazole biosynthesis in Roseovarius atlanticus

Class: Nucleoside biosynthesis. Proteins placed by automatic annotation (unreviewed entries).

Sub-pathway: alpha-ribazole from 5,6-dimethylbenzimidazole
Step 1 of 2: nicotinate-nucleotide--dimethylbenzimidazole phosphoribosyltransferase (EC 2.4.2.21). Genes: cobT (XM53_14100, A0A0T5NSA5)
  5,6-dimethylbenzimidazole + nicotinate beta-D-ribonucleotide = alpha-ribazole 5'-phosphate + nicotinate + H(+) [RHEA:11196]
